Organism: Colletotrichum shisoi. Proteins placed by automatic annotation (unreviewed entries).

Sub-pathway: malonyl-CoA from acetyl-CoA
Step 1 of 1: biotin carboxylase (EC 6.3.4.14); acetyl-CoA carboxylase (EC 6.4.1.2). Genes: Cut6 (CSHISOI_05208, A0A5Q4BT81)
  N(6)-biotinyl-L-lysyl-[protein] + hydrogencarbonate + ATP = N(6)-carboxybiotinyl-L-lysyl-[protein] + ADP + phosphate + H(+) [RHEA:13501]
  hydrogencarbonate + acetyl-CoA + ATP = malonyl-CoA + ADP + phosphate + H(+) [RHEA:11308]

Pathway: malonyl-CoA biosynthesis (lipid metabolism) in Colletotrichum shisoi.
